Organism: Actinidia chinensis
Source: MapMan bin assignment (PLAZA 5.0)

Genes assigned to this bin (5):
Actinidia03552, Actinidia29322, Actinidia32166, Actinidia38739, Actinidia39700

MapMan bin: Phytohormone action > abscisic acid > perception and signalling > receptor activities > cytoplasm-localized receptor complex > regulatory phosphatase component
Identifier: 11.1.2.1.1.2
Parent bin: Phytohormone action > abscisic acid > perception and signalling > receptor activities > cytoplasm-localized receptor complex
